MapMan bin: Cell cycle organisation > mitosis and meiosis > meiotic recombination > meiotic double strand break processing > MRE11-RAD50-NBS1 (MRN) complex
Species: Miscanthus sinensis
Database: MapMan bin assignment (PLAZA 5.0)
Identifier: 13.3.5.3.1
Parent bin: Cell cycle organisation > mitosis and meiosis > meiotic recombination > meiotic double strand break processing
Child terms with annotated genes: Cell cycle organisation > mitosis and meiosis > meiotic recombination > meiotic double strand break processing > MRE11-RAD50-NBS1 (MRN) complex > component MRE11 (2); Cell cycle organisation > mitosis and meiosis > meiotic recombination > meiotic double strand break processing > MRE11-RAD50-NBS1 (MRN) complex > component RAD50 (3); Cell cycle organisation > mitosis and meiosis > meiotic recombination > meiotic double strand break processing > MRE11-RAD50-NBS1 (MRN) complex > component NBS1 (2)

Cell cycle organisation > mitosis and meiosis > meiotic recombination > meiotic double strand break processing > MRE11-RAD50-NBS1 (MRN) complex > component MRE11 (2):
- Misin13G043300
- Misin12G241000

Cell cycle organisation > mitosis and meiosis > meiotic recombination > meiotic double strand break processing > MRE11-RAD50-NBS1 (MRN) complex > component RAD50 (3):
- Misin08G139200
- Misin07G374600
- Misin08G139100

Cell cycle organisation > mitosis and meiosis > meiotic recombination > meiotic double strand break processing > MRE11-RAD50-NBS1 (MRN) complex > component NBS1 (2):
Misin01G194600, Misin02G187100
